Novobiocin biosynthesis - Pectobacterium versatile
KEGG pathway pvz00401
Organism: Pectobacterium versatile (Prokaryotes > Bacteria > Enterobacteria > Pectobacterium)
Derived from the reference map by orthology, which does not show that the pathway is active here.
Class: Metabolism > Biosynthesis of other secondary metabolites

Reactions
* L-Tyrosine <=> 3-(4-Hydroxyphenyl)pyruvate. L-Tyrosine + 2-Oxoglutarate <=> 3-(4-Hydroxyphenyl)pyruvate + L-Glutamate (R00734, EC 2.6.1.1, 2.6.1.57, 2.6.1.9). Catalysed by aspartate aminotransferase: aatA (OA04_09390); aspartate aminotransferase: aspC (OA04_24840); histidinol-phosphate aminotransferase: hisC (OA04_25320); aromatic-amino-acid transaminase: tyrB (OA04_37560).
* Prephenate => 3-(4-Hydroxyphenyl)pyruvate. Prephenate + NAD+ <=> 3-(4-Hydroxyphenyl)pyruvate + CO2 + NADH + H+ (R01728, EC 1.3.1.12). Catalysed by chorismate mutase / prephenate dehydrogenase: tyrA (OA04_34490).
